A KEGG organism pathway
Organism: Hippoglossus stenolepis (Pacific halibut) (Eukaryotes > Animals > Fishes > other Teleostei)
The steps and any description are KEGG's general ones. This genome's genes are matched to them by orthology.

## Reactions
- Phosphatidylcholine => Linoleate. Phosphatidylcholine + H2O <=> 1-Acyl-sn-glycero-3-phosphocholine + Linoleate (R07064, EC 3.1.1.4). Catalysed by secretory phospholipase A2: pla2g12a (118100109), proca1 (118105792), 118115177, 118115324, 118115378, pla2g10 (118122814), 118122932, pla2g3 (118125427), 118125491, 118125492, 118125495, pla2g12b (124854571), 124855054; phospholipase B1, membrane-associated: 118099854, si:dkey-177p2.18 (118116510), plb1 (118116680); cytosolic phospholipase A2: pla2g4ab (118121107), 118123623, 124854941, 124854942; HRAS-like suppressor 3: plaat1l (118103576), 118112124, 118116249, 124852578.
- Linoleate => 9(10)-EpOME. Linoleate + Oxygen + NADPH + H+ <=> 9(10)-EpOME + NADP+ + H2O (R07055, EC 1.14.14.1). Catalysed by cytochrome P450 family 2 subfamily J: 118121284; cytochrome P450 family 3 subfamily A: 118111468, 118111470, 118111575, 118118788, 118118967.
- Linoleate => 12(13)-EpOME. Linoleate + Oxygen + NADPH + H+ <=> 12(13)-EpOME + NADP+ + H2O (R07056, EC 1.14.14.1). Catalysed by cytochrome P450 family 2 subfamily J: 118121284; cytochrome P450 family 3 subfamily A: 118111468, 118111470, 118111575, 118118788, 118118967.

## Compounds on the reference map, across all species
Phosphatidylcholine; Arachidonate; Linoleate; Dihomo-gamma-linolenate; Rumenic acid; (9Z,11E)-(13S)-13-Hydroperoxyoctadeca-9,11-dienoic acid; (6Z,9Z,12Z)-Octadecatrienoic acid; Crepenynate; (9Z,12Z)-(11S)-11-Hydroperoxyoctadeca-9,12-dienoic acid; (7S,8S)-DiHODE; 13(S)-HODE; 13-OxoODE; 9-OxoODE; 9(S)-HODE; 9(10)-EpOME; 12(13)-EpOME; 9(S)-HPODE; 9,10-DHOME; 12,13-DHOME; 8(R)-HPODE; 12,13-Epoxy-9-hydroxy-10-octadecenoate; 9,12,13-TriHOME; 9,10-Epoxy-13-hydroxy-11-octadecenoate; 9,10,13-TriHOME; 9,10-12,13-Diepoxyoctadecanoate; 9,10-Dihydroxy-12,13-epoxyoctadecanoate; (8E,10R,12Z)-10-Hydroperoxy-8,12-octadecadienoate; 5S,8R-DiHODE; (9Z,11E)-12-[(1E)-Hex-1-en-1-yloxy]dodeca-9,11-dienoic acid

Name of this pathway: Linoleic acid metabolism - Hippoglossus stenolepis (Pacific halibut)
KEGG pathway hsp00591
Class: Metabolism > Lipid metabolism

## Related pathways
- Arachidonic acid metabolism
